# Protein modification > lipidation > glycophosphatidylinositol (GPI) anchor addition > GPI pre-assembly > GPI N-acetylglucosamine transferase complex > component PIG-Q

Organism: Trochodendron aralioides
Source: MapMan bin assignment (PLAZA 5.0)

Genes assigned to this bin (1):
- TAR633G2073

Identifier: 18.3.4.1.1.5
Parent bin: Protein modification > lipidation > glycophosphatidylinositol (GPI) anchor addition > GPI pre-assembly > GPI N-acetylglucosamine transferase complex
